Organism: Mycoplasmopsis anatis 1340. Proteins placed by automatic annotation (unreviewed entries).

Sub-pathway: IMP from hypoxanthine
Step 1 of 1: hypoxanthine phosphoribosyltransferase (EC 2.4.2.8). Genes: GIG_03552 (F9QEA1)
  IMP + diphosphate = hypoxanthine + 5-phospho-alpha-D-ribose 1-diphosphate [RHEA:17973]
  GMP + diphosphate = guanine + 5-phospho-alpha-D-ribose 1-diphosphate [RHEA:25424]

Pathway: IMP biosynthesis via salvage pathway (purine metabolism) in Mycoplasmopsis anatis 1340.
